Glycerophospholipid metabolism in Ditibartonella choladocola

Class: Membrane lipid metabolism. Proteins placed by automatic annotation (unreviewed entries).

Member: glycerol-3-phosphate dehydrogenase [NAD(P)(+)] (EC 1.1.1.94); glycerol-3-phosphate dehydrogenase (NAD(+)) (EC 1.1.1.8). Genes: gpsA (BBC0122_023920, A0A1U9ML52)
  sn-glycerol 3-phosphate + NAD(+) = dihydroxyacetone phosphate + NADH + H(+) [RHEA:11092]
  sn-glycerol 3-phosphate + NADP(+) = dihydroxyacetone phosphate + NADPH + H(+) [RHEA:11096]
